Fatty Acid Metabolism in Dehalococcoides mccartyi 195
Subsystem of EMBL GEMs Dehalococcoides mccartyi 195, a genome-scale metabolic model of Dehalococcoides mccartyi 195. It holds 3 reactions.
The model file names no subsystems; reactions are grouped by the subsystem or pathway that their identifiers have in BiGG, VMH, KEGG or MetaCyc, so a group may be only a fragment of its pathway.

1. FAO10
   ATP + 9 CoA + 7 FAD + 8 H2O + 8 NAD+ + Octadecenoate (n-C18:1) -> 9 Acetyl-CoA + AMP + 7 FADH2 + 8 H+ + 8 NADH + Diphosphate  (cytosol)

2. FAS200
   3 H+ + Malonyl-CoA + 2 NADPH + Octadecanoate (n-C18:0) -> CO2 + CoA + H2O + 2 NADP+ + Arachidic acid  (cytosol)

3. PLCD
   H2O + Phosphatidyl 1D myo inositol -> 1,2-Diacyl-sn-glycerol (dihexadecanoyl, n-C16:0) + H+ + 1D-myo-Inositol 1-phosphate  (cytosol)